Hyaluronan biosynthesis in Equus caballus

Class: Glycan biosynthesis. Proteins placed by automatic annotation (unreviewed entries).

Member: hyaluronan synthase (EC 2.4.1.212). Genes: HAS2 (Q8HZJ3)
  [hyaluronan](n) + UDP-N-acetyl-alpha-D-glucosamine = N-acetyl-beta-D-glucosaminyl-(1->4)-[hyaluronan](n) + UDP + H(+) [RHEA:20465]
  N-acetyl-beta-D-glucosaminyl-(1->4)-[hyaluronan](n) + UDP-alpha-D-glucuronate = [hyaluronan](n+1) + UDP + H(+) [RHEA:12528]
Other members. Genes: HAS2 (F6UJS8)
